EMBL GEMs Corynebacterium falsenii DSM 44353 BL 8171: Valine, leucine, and isoleucine metabolism
Organism: Corynebacterium falsenii DSM 44353 BL 8171
14 reactions and 11 genes.
The model file names no subsystems; reactions are grouped by the subsystem or pathway that their identifiers have in BiGG, VMH, KEGG or MetaCyc, so a group may be only a fragment of its pathway.

- H+ + 2 Pyruvate -> (S)-2-Acetolactate + CO2 in the cytosol. Acetolactate synthase (EC 2.2.1.6), encoded by LA343_RS05340 [WP_025402318_1] or (ilvN [WP_025402984_1] and LA343_RS08930 [WP_025402985_1]).
- (R)-2,3-Dihydroxy-3-methylbutanoate -> 3-Methyl-2-oxobutanoate + H2O in the cytosol. Dihydroxy-acid dehydratase (2,3-dihydroxy-3-methylbutanoate) (EC 4.2.1.9), encoded by ilvD [WP_039910941_1].
- 3-Methyl-2-oxobutanoate + Acetyl-CoA + H2O -> 3-Carboxy-3-hydroxy-4-methylpentanoate + CoA + H+ in the cytosol. 2-isopropylmalate synthase (EC 2.3.3.13), encoded by leuA [WP_025403766_1].
- 2-Isopropylmaleate + H2O <-> 3-Carboxy-3-hydroxy-4-methylpentanoate in the cytosol. 2-isopropylmalate hydratase (EC 4.2.1.33), encoded by leuD [WP_025402938_1] and leuC [WP_025402939_1].
- 2-Oxoglutarate + L-Valine <-> 3-Methyl-2-oxobutanoate + L-Glutamate in the cytosol. Valine transaminase (EC 2.6.1.6), encoded by LA343_RS06105 [WP_081737290_1].
- 2-Oxoglutarate + L-Isoleucine <-> (S)-3-Methyl-2-oxopentanoate + L-Glutamate in the cytosol. Isoleucine transaminase (EC 2.6.1.42), encoded by LA343_RS06105 [WP_081737290_1].
- 2-Oxoglutarate + L-Leucine <-> 4-Methyl-2-oxopentanoate + L-Glutamate in the cytosol. Leucine transaminase (EC 2.6.1.67), encoded by LA343_RS06105 [WP_081737290_1].
- 3-Carboxy-2-hydroxy-4-methylpentanoate + NAD+ -> 3-Carboxy-4-methyl-2-oxopentanoate + H+ + NADH in the cytosol. 3-isopropylmalate dehydrogenase (EC 1.1.1.85), encoded by LA343_RS08890 [WP_025402977_1].
- 3-Carboxy-4-methyl-2-oxopentanoate + H+ -> 4-Methyl-2-oxopentanoate + CO2 in the cytosol. 2-Oxo-4-methyl-3-carboxypentanoate decarboxylation (EC 1.1.1.85), spontaneous (no gene).
- 3-Carboxy-2-hydroxy-4-methylpentanoate <-> 2-Isopropylmaleate + H2O in the cytosol. 3-isopropylmalate dehydratase (EC 4.2.1.33), encoded by leuD [WP_025402938_1] and leuC [WP_025402939_1].
- L-Threonine -> 2-Oxobutanoate + Ammonium in the cytosol. L-threonine deaminase (EC 4.3.1.19), encoded by ilvA [WP_025403011_1].
- 2-Oxobutanoate + H+ + Pyruvate -> (S)-2-Aceto-2-hydroxybutanoate + CO2 in the cytosol. 2-aceto-2-hydroxybutanoate synthase (EC 2.2.1.6), no gene assigned.
- (S)-2-Aceto-2-hydroxybutanoate + H+ + NADPH <-> (R)-2,3-Dihydroxy-3-methylpentanoate + NADP+ in the cytosol. Ketol-acid reductoisomerase (2-Acetolactate) (EC 1.1.1.86), encoded by ilvC [WP_025402983_1].
- (R)-2,3-Dihydroxy-3-methylpentanoate -> (S)-3-Methyl-2-oxopentanoate + H2O in the cytosol. Dihydroxy-acid dehydratase (2,3-dihydroxy-3-methylpentanoate) (EC 4.2.1.9), encoded by ilvD [WP_039910941_1].